Organism: Caenimonas koreensis DSM 17982. Proteins placed by automatic annotation (unreviewed entries).

Sub-pathway: (S)-malate from isocitrate
Step 2 of 2: malate synthase (EC 2.3.3.9). Genes: glcB (GHT07_18310, A0A844B7V2)
  glyoxylate + acetyl-CoA + H2O = (S)-malate + CoA + H(+) [RHEA:18181]

Pathway: glyoxylate cycle (carbohydrate metabolism) in Caenimonas koreensis DSM 17982.
